Organism: Brassica napus
Source: MapMan bin assignment (PLAZA 5.0)

Genes assigned to this bin (2):
- C03p32170
- A03p26830

MapMan bin: Cell cycle organisation > organellar DNA replication > DNA recombination > Holliday junction resolvase (MOC1)
Identifier: 13.5.7.3
Parent bin: Cell cycle organisation > organellar DNA replication > DNA recombination
